Urea degradation in Paenibacillus oryzisoli

Class: Nitrogen metabolism. Proteins placed by automatic annotation (unreviewed entries).

Sub-pathway: CO(2) and NH(3) from urea (urease route)
Step 1 of 1: urease (EC 3.5.1.5). Genes: ureA (A8708_04015, A0A198A1I0), ureC (A8708_04005, A0A198A2J4), ureB (A8708_04010, A0A198A2U9)
  urea + 2 H2O + H(+) = hydrogencarbonate + 2 NH4(+) [RHEA:20557]
